Hippo signaling pathway - multiple species - Trichoplusia ni (cabbage looper)
KEGG pathway tnl04392
Organism: Trichoplusia ni (cabbage looper) (Eukaryotes > Animals > Insects > Lepidoptera)
Derived from the reference map by orthology, which does not show that the pathway is active here.
Class: Environmental Information Processing > Signal transduction

Hippo signaling pathways control diverse aspects of cell proliferation, survival, and morphogenesis in eukaryotes. The core organization of these networks is conserved over a billion years of evolution, with related forms described in animals and fungi. In Drosophila and mammals, Hippo/MST co-operate with Mats/Mob1 and Salvador/WW45 to activate Warts/LATS, which negatively regulates Yorkie/YAP. Yorkie/YAP interact with Scalloped/TEAD to promote gene transcriptions and control organ size through the balance between cell proliferation and apoptosis. In C. elegans, WTS-1 YAP-1 EGL-44 axis is conserved and regulates thermotolerance and healthy lifespan. In S. cerevisiae, the LATS-related Dbf2 or Dbf20 kinase in complex with Mob1 controls mitotic exit and cytokinesis, and the Hippo/MST family of kinases, STE-20, modulates Tec1, the putative yeast TEAD ortholog.

Interactions and regulation (reference wiring, genes placed by orthology):
- ds indirectly activates the complex of kibra + Mer.
- ft indirectly activates the complex of kibra + Mer.
- dco indirectly activates the complex of kibra + Mer.
- kibra indirectly activates the complex of sav + hpo.
- hpo activates wts and mats by phosphorylation.
- wts inhibits yki by phosphorylation.
- jub inhibits sav and wts.
- yki binds scalloped/113506151 [TEAD].
- ds indirectly activates the complex of kibra + Mer + 113497137 [EX]/113506917 [EX].
- ft indirectly activates the complex of kibra + Mer + 113497137 [EX]/113506917 [EX].
- dco indirectly activates the complex of kibra + Mer + 113497137 [EX]/113506917 [EX].
- kibra indirectly activates the complex of sav + hpo.
- wts inhibits yki.

Genes:
- ds (113497560): protein dachsous [K16507]
- ft (113497620): cadherin-related tumor suppressor [K16669]
- dco (113492141): casein kinase I [K08960; EC 2.7.11.1]
- Mer (113502799): moesin/ezrin/radixin homolog 2 isoform X1 [K16684]
- kibra (113499845): protein kibra-like [K16685]
- hpo (113500953): serine/threonine-protein kinase 4 isoform X1 [K04412]
- sav (113504714): protein salvador homolog 1 isoform X1 [K16686]
- wts (113496857): serine/threonine-protein kinase Warts [K08791; EC 2.7.11.1]
- mats (113493343): MOB kinase activator-like 1 [K06685]
- jub (113493261): LIM domain-containing protein jub [K16682]
- yki (113502200): transcriptional coactivator YAP1-like isoform X1 [K16687]
- 113506151: LOW QUALITY PROTEIN: protein scalloped-like [K09448]
- scalloped (113508520): protein scalloped-like [K09448]
- 113497137: protein expanded-like [K16683]
- 113506917: protein expanded-like [K16683]
